Nucleotide Metabolism in Pedobacter steynii DX4
Subsystem of EMBL GEMs Pedobacter steynii DX4, a genome-scale metabolic model of Pedobacter steynii DX4. It holds 4 reactions and 4 genes.
The model file names no subsystems; reactions are grouped by the subsystem or pathway that their identifiers have in BiGG, VMH, KEGG or MetaCyc, so a group may be only a fragment of its pathway.

1. Adenylate kinase (Inorganic triphosphate), EC 2.7.4.3
   AMP + Inorganic triphosphate <=> ADP + Diphosphate  (cytosol)
   Genes: WP_069379140.1

2. CMP deaminase, EC 3.5.4.12
   CMP + H+ + H2O => Ammonium + UMP  (cytosol)
   Genes: WP_069379860.1

3. CTP synthase  NH3, EC 6.3.4.2
   ATP + Ammonium + UTP => ADP + CTP + 2 H+ + Phosphate  (cytosol)
   Genes: WP_069380625.1

4. 5-Methylcytosine aminohydrolase, EC 3.5.4.1
   H+ + H2O + 5-Methylcytosine <=> Ammonium + Thymine  (cytosol)
   Genes: WP_069378386.1

Genes: WP_069379140.1, WP_069379860.1, WP_069380625.1, WP_069378386.1